Glycerol degradation via glycerol kinase pathway in Trichoderma virens Gv29-8

Class: Polyol metabolism. Proteins placed by automatic annotation (unreviewed entries).

Other members. Genes: TRIVIDRAFT_91895 (G9MFA3)
